Acetoin degradation in Paenibacillus swuensis

Class: Ketone degradation. Proteins placed by automatic annotation (unreviewed entries).

Other members. Genes: SY83_15460 (A0A172TKE0)
